Pathway: Atrazine degradation - Acinetobacter variabilis
KEGG pathway avb00791
Organism: Acinetobacter variabilis (Prokaryotes > Bacteria > other Gammaproteobacteria > Acinetobacter)
Genes are placed on KEGG's reference pathway by orthology. The organism may not use every step.
Class: Metabolism > Xenobiotics biodegradation and metabolism

Reactions:
- Urea => CO2. Urea + H2O <=> CO2 + 2 Ammonia (R00131, EC 3.5.1.5). Catalysed by urease subunit alpha: ureC (RYU24_16660); urease subunit beta: ureB (RYU24_16670); urease subunit gamma: ureA (RYU24_16680).
- Urea => Urea-1-carboxylate. ATP + Urea + HCO3- <=> ADP + Orthophosphate + Urea-1-carboxylate (R00774, EC 6.3.4.6). Catalysed by urea/guanidine carboxylase: RYU24_15530.
- Urea-1-carboxylate => CO2. Urea-1-carboxylate + H2O <=> 2 CO2 + 2 Ammonia (R00005, EC 3.5.1.54). Catalysed by allophanate hydrolase: RYU24_15600.
- Urea => HCO3-. Urea + 2 H2O <=> HCO3- + 2 Ammonia (R13420, EC 3.5.1.5). Catalysed by urease subunit alpha: ureC; urease subunit beta: ureB; urease subunit gamma: ureA.
- ATP + Guanidine + HCO3- <=> ADP + Orthophosphate + Carboxyguanidine (R13626, EC 6.3.4.26). Catalysed by urea/guanidine carboxylase: RYU24_15530.
